Organism: Vitrella brassicaformis. Proteins placed by automatic annotation (unreviewed entries).

Other members. Genes: Vbra_19670 (A0A0G4H6C4)

Pathway: glycogen metabolism (glycan biosynthesis) in Vitrella brassicaformis.
